Novobiocin biosynthesis - Psychroflexus sp. ALD_RP9
KEGG pathway psyd00401
Organism: Psychroflexus sp. ALD_RP9 (Prokaryotes > Bacteria > Bacteroidota > Psychroflexus)
Derived from the reference map by orthology, which does not show that the pathway is active here.
Only part of this genome's gene assignments is listed here.
Class: Metabolism > Biosynthesis of other secondary metabolites

[Reactions]
* L-Tyrosine <=> 3-(4-Hydroxyphenyl)pyruvate. L-Tyrosine + 2-Oxoglutarate <=> 3-(4-Hydroxyphenyl)pyruvate + L-Glutamate (R00734, EC 2.6.1.1, 2.6.1.9). Catalysed by aspartate aminotransferase: IMZ30_02635, IMZ30_10685; histidinol-phosphate aminotransferase: hisC (IMZ30_11660).
